2-deoxy-D-ribose 1-phosphate degradation in Granulicatella elegans ATCC 700633

Class: Carbohydrate degradation. Proteins placed by automatic annotation (unreviewed entries).

Sub-pathway: D-glyceraldehyde 3-phosphate and acetaldehyde from 2-deoxy-alpha-D-ribose 1-phosphate
Step 2 of 2: deoxyribose-phosphate aldolase (EC 4.1.2.4). Genes: deoC (HMPREF0446_01622, D0BNT7)
  2-deoxy-D-ribose 5-phosphate = D-glyceraldehyde 3-phosphate + acetaldehyde [RHEA:12821]
